Cytoskeleton in muscle cells - Vespa velutina (Asian hornet)
KEGG pathway vve04820
Organism: Vespa velutina (Asian hornet) (Eukaryotes > Animals > Insects > Hymenoptera)
Projected from a reference pathway through KEGG orthologs, so not all of it need apply to this organism.
Class: Cellular Processes > Cell motility

Genes
* 124946361: sodium/potassium-transporting ATPase subunit beta-1-like [K01540]
* zip (124946536): myosin heavy chain, non-muscle isoform X1 [K10352]
* cpb (124946696): F-actin-capping protein subunit beta [K10365]
* Msp300 (124947026): muscle-specific protein 300 kDa isoform X1 [K19326]
* 124947485: uncharacterized protein LOC124947485 [K22194]
* Vinc (124947648): vinculin isoform X1 [K05700]
* Tm1 (124947877): mRNA export factor GLE1 isoform X1 [K10373]
* Arp1 (124947967): actin-5C [K05692]
* 124948043: fibrillin-2-like isoform X1 [K06825]
* beta-Spec (124948171): spectrin beta chain isoform X1 [K06115]
* 124948780: muscle LIM protein Mlp84B-like isoform X1 [K09377]
* Ndg (124948845): nidogen-like isoform X1 [K06826]
* 124949220: integrin beta-PS-like isoform X1 [K05719]
* MnM (124949326): titin homolog [K12567; EC 2.7.11.1]
* wupA (124949362): troponin I isoform X1 [K12044]
* Scgbeta (124949483): uncharacterized protein LOC124949483 [K12566]
* dia (124949507): protein diaphanous isoform X1 [K05741]
* 124949836: uncharacterized protein LOC124949836 [K19867]
* Zasp66 (124949894): PDZ and LIM domain protein 3 isoform X1 [K23353]
* 124950087: agrin-like isoform X1 [K06254]
* 124950724: tropomyosin-2-like [K10374]
* kst (124950938): spectrin beta chain isoform X1 [K06115]
* Eno (124950966): enolase isoform X1 [K01689; EC 4.2.1.11]
* rhea (124951355): talin-1 isoform X1 [K06271]
* 124951526: uncharacterized protein LOC124951526 isoform X1 [K09255]
* LBR (124951593): delta(14)-sterol reductase LBR isoform X1 [K19532; EC 1.3.1.70]
* cpa (124951901): F-actin-capping protein subunit alpha [K10364]
* 124951957: fibrillin-1-like isoform X1 [K17307]
* 124952026: fibrillin-2-like isoform X1 [K23342]
* mys (124952166): integrin beta-PS isoform X1 [K05719]
* mew (124952313): integrin alpha-PS1 isoform X1 [K06583]
* Syn1 (124953372): beta-1-syntrophin isoform X1 [K24064]
* Sdc (124953487): syndecan-like [K16336]
* alpha-Spec (124953607): spectrin alpha chain isoform X1 [K06114]
* form3 (124953795): uncharacterized protein LOC124953795 isoform X1 [K23958]
* Tmem43 (124953906): transmembrane protein 43 homolog isoform X1 [K27488]
* Tm2 (124954017): tropomyosin-1 [K10373]
* 124954021: sodium/potassium-transporting ATPase subunit beta-2-like [K01540]
* 124954127: sodium/potassium-transporting ATPase subunit beta-2-like [K01540]
* 124954228: sodium/potassium-transporting ATPase subunit beta-2 [K01540]
* sls (124954283): titin isoform X1 [K12567; EC 2.7.11.1]
* 124954294: enolase-like [K01689; EC 4.2.1.11]
* Scgdelta (124955350): zeta-sarcoglycan isoform X1 [K12563]
* AMPdeam (124955498): AMP deaminase 2 isoform X1 [K01490; EC 3.5.4.6]
* tmod (124955573): tropomodulin isoform X1 [K10370]
* Frl (124955598): formin-like protein isoform X1 [K23957]
* DAAM (124955654): disheveled-associated activator of morphogenesis 1 isoform X1 [K04512]
* Scgalpha (124955666): epsilon-sarcoglycan isoform X1 [K27061]
* 124955717: actin beta/gamma 1 [K05692]
* 124955719: actin beta/gamma 1 [K05692]
* 124955720: actin beta/gamma 1 [K05692]
* wb (124955748): laminin subunit alpha-1 isoform X1 [K05637]
* Atpalpha (124955826): sodium/potassium-transporting ATPase subunit alpha isoform X1 [K01539; EC 7.2.2.13]
* Col4a1 (124955857): collagen alpha-1(IV) chain isoform X1 [K06237]
* 124955858: collagen alpha-5(IV) chain-like [K06237]
* Mhc (124956045): myosin heavy chain, muscle isoform X1 [K17751]
* Tsp (124956136): cartilage oligomeric matrix protein isoform X1 [K04659]
* 124956332: formin-2-like isoform X1 [K02184]
* 124956470: collagen alpha-1(V) chain-like isoform X1 [K19721]
* 124956506: dystroglycan 1-like isoform X1 [K06265]
* TpnT (124957134): troponin T, skeletal muscle [K12046]
* 124957137: ankyrin-2-like [K09255]
* 124957693: lamin Dm0-like isoform X1 [K07611]

Related pathways
* ECM-receptor interaction; Motor proteins
